A KEGG organism pathway
Organism: Delftia lacustris (Prokaryotes > Bacteria > Betaproteobacteria > Delftia)
Derived from the reference map by orthology, which does not show that the pathway is active here.

Reactions:
  D-Arginine => 5-Guanidino-2-oxopentanoate. D-Arginine + Acceptor + H2O <=> 5-Guanidino-2-oxopentanoate + Ammonia + Reduced acceptor (R11018, EC 1.4.99.6). Catalysed by D-arginine dehydrogenase: I6G47_20530, I6G47_22535.
  L-Arginine <=> D-Arginine (R00567, EC 5.1.1.10). Catalysed by amino-acid racemase: I6G47_01885.
  L-Alanine <=> D-Alanine (R00401, EC 5.1.1.1). Catalysed by alanine racemase: alr (I6G47_23830).
  D-Alanine => D-Alanyl-D-alanine. ATP + 2 D-Alanine <=> ADP + Orthophosphate + D-Alanyl-D-alanine (R01150, EC 6.3.2.4). Catalysed by D-alanine-D-alanine ligase: I6G47_17285.
  D-Alanine => O-D-Alanyl-poly(ribitol phosphate). ATP + D-Alanine + Poly(ribitol phosphate) <=> AMP + Diphosphate + O-D-Alanyl-poly(ribitol phosphate) (R02718, EC 6.1.1.13). Catalysed by D-alanine--poly(phosphoribitol) ligase subunit 1: I6G47_09005; D-alanine--poly(phosphoribitol) ligase subunit 2: I6G47_09000.
  L-Aspartate <=> D-Aspartate (R00491, EC 5.1.1.13). Catalysed by aspartate racemase: I6G47_22035.
  L-Glutamine <=> D-Glutamine (R00579, EC 5.1.1.10). Catalysed by amino-acid racemase: I6G47_01885.
  D-Glutamine => D-Glutamate. D-Glutamine + H2O <=> D-Glutamate + Ammonia (R01579, EC 3.5.1.38). Catalysed by glutamin-(asparagin-)ase: I6G47_24845.
  D-Glutamate => UDP-N-acetylmuramoyl-L-alanyl-D-glutamate. ATP + UDP-N-acetylmuramoyl-L-alanine + D-Glutamate <=> ADP + Orthophosphate + UDP-N-acetylmuramoyl-L-alanyl-D-glutamate (R02783, EC 6.3.2.9). Catalysed by UDP-N-acetylmuramoylalanine--D-glutamate ligase: I6G47_17305.
  L-Glutamate <=> D-Glutamate (R00260, EC 5.1.1.3). Catalysed by glutamate racemase: murI (I6G47_10550).
  L-Serine <=> D-Serine (R00589, EC 5.1.1.10). Catalysed by amino-acid racemase: I6G47_01885.
  L-Ornithine <=> D-Ornithine (R00672, EC 5.1.1.10). Catalysed by amino-acid racemase: I6G47_01885.
  D-Phenylalanine => Phenylpyruvate. D-Phenylalanine + H2O + Quinone <=> Phenylpyruvate + Ammonia + Hydroquinone (R01374, EC 1.4.5.1). Catalysed by D-amino-acid dehydrogenase: I6G47_07845, I6G47_22025, I6G47_24665, I6G47_31330.
  L-Cysteine <=> D-Cysteine (R00903, EC 5.1.1.10). Catalysed by amino-acid racemase: I6G47_01885.
  D-Threonine <=> Acetaldehyde + Glycine. D-Threonine <=> Glycine + Acetaldehyde (R08195, EC 4.1.2.42). Catalysed by D-threonine aldolase: I6G47_02470.
  LL-2,6-Diaminoheptanedioate <=> meso-2,6-Diaminoheptanedioate (R02735, EC 5.1.1.7). Catalysed by diaminopimelate epimerase: dapF (I6G47_17380).
  meso-2,6-Diaminoheptanedioate => L-Lysine. meso-2,6-Diaminoheptanedioate <=> L-Lysine + CO2 (R00451, EC 4.1.1.20). Catalysed by diaminopimelate decarboxylase: lysA (I6G47_15190).
  L-Lysine <=> D-Lysine (R00460, EC 5.1.1.10). Catalysed by amino-acid racemase: I6G47_01885.

Name of this pathway: D-Amino acid metabolism - Delftia lacustris
KEGG pathway dla00470
Class: Metabolism > Metabolism of other amino acids
